Aminoacyl-tRNA biosynthesis in Candida glabrata (strain ATCC 2001 / CBS 138 / JCM 3761 / NBRC 0622 / NRRL Y-65)
Subsystem of Path2Models BMID000000141266, a genome-scale metabolic model of Candida glabrata (strain ATCC 2001 / CBS 138 / JCM 3761 / NBRC 0622 / NRRL Y-65). It holds 24 reactions and 38 genes.
The model assigns no subsystems; reactions are grouped by the KEGG pathway of their KEGG reaction, so a group may be only a fragment of its pathway. Arrows are two-way because the pipeline did not curate directions.

reaction | equation | compartment | EC | gene rule | PMID
MNXR55425_i: 10-Formyltetrahydrofolate:L-methionyl-tRNA N-formyltransferase | (6S)-5,6,7,8-tetrahydrofolate + N-formylmethionyl-tRNA(fMet) <=> 10-formyltetrahydrofolate(2-) + Met-tRNA(Met) | intracellular | 2.1.2.9 | CAGL0E02871g | -
MNXR48613_i: L-Methionine:tRNAMet ligase (AMP-forming) | H(+) + diphosphate(3-) + AMP + Met-tRNA(Met) <=> ATP + L-methionine zwitterion + tRNA(Met) | intracellular | 6.1.1.10 | CAGL0F08459g or CAGL0I08723g | -
MNXR55176_i: L-Cysteine:tRNA(Cys) ligase (AMP-forming) | H(+) + ATP + L-cysteine zwitterion + tRNA(Cys) <=> diphosphate(3-) + AMP + L-cysteinyl-tRNA(Cys) | intracellular | 6.1.1.16 | CAGL0J07744g | -
MNXR48752_i: L-glutamate:tRNA(Glu) ligase (AMP-forming) | ATP + L-glutamate + tRNA(Glu) <=> diphosphate(3-) + AMP + L-glutamyl-tRNA(Glu) | intracellular | 6.1.1.17, 6.1.1.24 | CAGL0C01947g or CAGL0F01133g | -
MNXR59559_i: Glu-tRNA(Gln):L-glutamine amido-ligase(ADP-forming) | H2O + ATP + L-glutamine zwitterion + L-glutamyl-tRNA(Glu) <=> 2 H(+) + ADP + L-glutamate + Gln-tRNA(Gln) + phosphate | intracellular | 6.3.5.7 | CAGL0A04653g or CAGL0M13585g | -
MNXR35885_i: L-Glutamine:tRNA(Gln) ligase (AMP-forming) | H(+) + diphosphate(3-) + AMP + Gln-tRNA(Gln) <=> ATP + L-glutamine zwitterion + tRNA(Gln) | intracellular | 6.1.1.18 | CAGL0L04532g | -
MNXR36000_i: Asp-tRNA(Asn):L-glutamine amido-ligase (ADP-forming) | H2O + ATP + L-glutamine zwitterion + L-aspartyl-tRNA(Asn) <=> 2 H(+) + ADP + L-glutamate + Asn-tRNA(Asn) + phosphate | intracellular | 6.3.5.6 | CAGL0A04653g or CAGL0M13585g | -
MNXR48605_i: L-Asparagine:tRNA(Asn) ligase (AMP-forming) | H(+) + diphosphate(3-) + AMP + Asn-tRNA(Asn) <=> L-asparagine zwitterion + ATP + tRNA(Asn) | intracellular | 6.1.1.22 | CAGL0A02112g or CAGL0L08030g | -
MNXR48610_i: L-Isoleucine:tRNA(Ile) ligase (AMP-forming) | H(+) + diphosphate(3-) + AMP + L-isoleucyl-tRNA(Ile) <=> L-isoleucine zwitterion + ATP + tRNA(Ile) | intracellular | 6.1.1.5 | CAGL0G03311g or CAGL0L12606g | -
MNXR48609_i: L-Histidine:tRNA(His) ligase (AMP-forming) | H(+) + diphosphate(3-) + AMP + L-histidyl-tRNA(His) <=> L-histidine zwitterion + ATP + tRNA(His) | intracellular | 6.1.1.21 | CAGL0K05313g | -
MNXR48614_i: L-Phenylalanine:tRNA(Ala) ligase (AMP-forming) | H(+) + diphosphate(3-) + AMP + L-phenylalanyl-tRNA(Phe) <=> ATP + tRNA(Phe) + L-phenylalanine | intracellular | 6.1.1.20 | CAGL0F01705g or CAGL0H08602g or CAGL0K07656g | -
MNXR48603_i: L-Arginine:tRNA(Arg) ligase (AMP-forming) | 2 H(+) + diphosphate(3-) + AMP + Arg-tRNA(Arg) <=> ATP + L-argininium(1+) + tRNA(Arg) | intracellular | 6.1.1.19 | CAGL0A01760g or CAGL0A02189g | -
MNXR48608_i: glycine:tRNA(Gly) ligase (AMP-forming) | H(+) + diphosphate(3-) + AMP + glycyl-tRNA(Gly) <=> glycine + ATP + tRNA(Gly) | intracellular | 6.1.1.14 | CAGL0G01364g | -
MNXR55086_i: L-Aspartate:tRNA(Asp) ligase (AMP-forming) | ATP + L-aspartate(1-) + tRNA(Asp) <=> diphosphate(3-) + AMP + L-aspartyl-tRNA(Asn) | intracellular | 6.1.1.12, 6.1.1.23 | CAGL0D06556g or CAGL0H05907g | -
MNXR48615_i: L-Serine:tRNA(Ser) ligase (AMP-forming) | H(+) + diphosphate(3-) + AMP + L-seryl-tRNA(Ser) <=> ATP + L-serine + tRNA(Ser) | intracellular | 6.1.1.11 | CAGL0E04400g or CAGL0K11726g | -
MNXR60695_i: L-serine:tRNASec ligase (AMP-forming) | H(+) + ATP + L-serine + tRNA(Sec) <=> diphosphate(3-) + AMP + L-seryl-tRNA(Sec) | intracellular | 6.1.1.11 | CAGL0E04400g or CAGL0K11726g | -
MNXR50045_i: L-Valine:tRNAVal ligase (AMP-forming) | H(+) + diphosphate(3-) + AMP + L-valyl-tRNA(Val) <=> L-valine zwitterion + ATP + tRNA(Val) | intracellular | 6.1.1.9 | CAGL0G03091g | -
MNXR39686_i: L-Alanine:tRNA(Ala) ligase (AMP-forming) | H(+) + diphosphate(3-) + AMP + Ala-tRNA(Ala) <=> ATP + L-alanine zwitterion + tRNA(Ala) | intracellular | 6.1.1.7 | CAGL0E05390g | -
MNXR55679_i: L-Lysine:tRNALys ligase (AMP-forming) | H(+) + ATP + L-lysinium(1+) + MNXM95609 <=> diphosphate(3-) + AMP + L-lysyl-tRNA(Lys) | intracellular | 6.1.1.6 | CAGL0J10230g or CAGL0K12012g | -
MNXR48611_i: L-Leucine:tRNA(Leu) ligase (AMP-forming) | H(+) + diphosphate(3-) + AMP + Leu-tRNA(Leu) <=> L-leucine zwitterion + ATP + tRNA(Leu) | intracellular | 6.1.1.4 | CAGL0H05049g or CAGL0J03652g | -
MNXR48616_i: L-Threonine:tRNA(Thr) ligase (AMP-forming) | H(+) + diphosphate(3-) + AMP + L-threonyl-tRNA(Thr) <=> L-threonine zwitterion + ATP + tRNA(Thr) | intracellular | 6.1.1.3 | CAGL0D03542g or CAGL0M12991g | -
MNXR48617_i: L-Tryptophan -tRNA(Trp) ligase (AMP-forming) | H(+) + diphosphate(3-) + AMP + L-tryptophyl-tRNA(Trp) <=> ATP + tRNA(Trp) + L-tryptophan zwitterion | intracellular | 6.1.1.2 | CAGL0I07579g or CAGL0M08624g | -
MNXR39679_i: L-Tyrosine:tRNA(Tyr) ligase (AMP-forming) | H(+) + diphosphate(3-) + AMP + L-tyrosyl-tRNA(Tyr) <=> ATP + L-tyrosine zwitterion + tRNA(Tyr) | intracellular | 6.1.1.1 | CAGL0H05775g or CAGL0H09372g | -
MNXR39691_i: L-proline:tRNA(Pro) ligase (AMP-forming) | H(+) + diphosphate(3-) + AMP + L-prolyl-tRNA(Pro) <=> L-proline + ATP + tRNA(Pro) | intracellular | 6.1.1.15 | CAGL0A02090g or CAGL0I05104g | -